# Redox homeostasis > thiol-based redox regulation > thioredoxin reductase activities > ferredoxin-dependent thioredoxin reductase (FTR) complex > subunit alpha

Organism: Tripterygium wilfordii
Source: MapMan bin assignment (PLAZA 5.0)

Genes assigned to this bin (1):
- TWI77G0922

Identifier: 10.4.1.2.1
Parent bin: Redox homeostasis > thiol-based redox regulation > thioredoxin reductase activities > ferredoxin-dependent thioredoxin reductase (FTR) complex
